Jasmonic acid biosynthesis

Organism: Echinochloa crus-galli
Source: Plant Reactome R-ECG-1119332; GO: jasmonic acid biosynthetic process (GO:0009695)

Inferred computationally, by protein orthology, from the curated rice pathway; names of forms and residue numbers follow that pathway's proteins.

Parent pathway: Hormone signaling, transport, and metabolism

Steps in order:

1. Allene-oxide cyclase
Inputs: 12,13(S)-epoxylinolenate
Outputs: 12-oxo-cis-10,15-phytodienoate
Location: cytosol
Catalyst: Homologues of allene oxide cyclase 4 (LOC_OS03G32314.1), allene-oxide cyclase activity (EC 5.3.99.6)
Where:
  12,13(S)-epoxylinolenate = (9Z,13S,15Z)-12,13-epoxyoctadeca-9,11,15-trienoic acid
  12-oxo-cis-10,15-phytodienoate = (15Z)-12-oxophyto-10,15-dienoic acid
  Homologues of allene oxide cyclase 4 (LOC_OS03G32314.1) = any of scaffold5.512, scaffold45.238, scaffold375.55
Next: step 2

2. 12-oxophytodienoate reductase
Inputs: NADPH + 12-oxo-cis-10,15-phytodienoate + H+
Outputs: NADP+ + 3-oxo-2-(cis-2'-pentenyl)-cyclopentane-1-octanoate
Location: cytosol
Catalyst: Homologues of 12-oxophytodienoate reductase (LOC_OS08G35740.1), 12-oxophytodienoate reductase activity (EC 1.3.1.42)
Where:
  3-oxo-2-(cis-2'-pentenyl)-cyclopentane-1-octanoate = 8-[(1R,2R)-3-oxo-2-{(Z)-pent-2-en-1-yl}cyclopentyl]octanoic acid
  Homologues of 12-oxophytodienoate reductase (LOC_OS08G35740.1) = any of scaffold136.207, scaffold199.186, scaffold171.359

3. a phosphatidylcholine+H2O->a 1-acyl-2-lyso-glycerophosphocholine+linolenate
Inputs: PC + H2O
Outputs: 1-acylglycerophosphocholine + ALA
Location: cytosol
Catalyst: phospholipase, A2-type glycerophospholipase activity (EC 3.1.1.4)
Where:
  PC = 1,2-diacyl-sn-glycero-3-phosphocholine
  ALA = alpha-linolenic acid
  phospholipase = any of Homologues of phospholipase A2 (LOC_OS03G50030.1), Homologues of phospholipase A2 (LOC_OS11G34440.1), Homologues of phospholipase A2 (LOC_OS02G58500.1)
  Homologues of phospholipase A2 (LOC_OS03G50030.1) = any of scaffold20.709, scaffold369.17, scaffold111.62
  Homologues of phospholipase A2 (LOC_OS11G34440.1) = any of scaffold68.284, scaffold178.125, scaffold7.422
  Homologues of phospholipase A2 (LOC_OS02G58500.1) = any of scaffold262.156, scaffold20.18, scaffold272.8
Next: step 4

4. O2+linolenate->13-HPOT
Inputs: ALA + O2
Outputs: 13-HPOT
Location: cytosol
Catalyst: Linoleate 13S-lipoxygenase., linoleate 13S-lipoxygenase activity (EC 1.13.11.12)
Where:
  13-HPOT = (9Z,11E,13S,15Z)-13-hydroperoxyoctadeca-9,11,15-trienoic acid
  Linoleate 13S-lipoxygenase. = any of Homologues of lipoxygenase protein (LOC_OS03G08220.1), Homologues of lipoxygenase protein (LOC_OS04G37430.1), Homologues of lipoxygenase (LOC_OS02G10120.1), Homologues of lipoxygenase (LOC_OS08G39850.1), Homologues of lipoxygenase 2.1 (LOC_OS12G37260.1)
  Homologues of lipoxygenase protein (LOC_OS03G08220.1) = any of scaffold157.205, scaffold179.178, scaffold104.420
  Homologues of lipoxygenase protein (LOC_OS04G37430.1) = any of scaffold8.100, scaffold77.232, scaffold261.28
  Homologues of lipoxygenase (LOC_OS02G10120.1) = any of scaffold258.41, scaffold6.146, scaffold1.628
  Homologues of lipoxygenase (LOC_OS08G39850.1) = any of scaffold26.157, scaffold24.327, scaffold134.206
  Homologues of lipoxygenase 2.1 (LOC_OS12G37260.1) = any of scaffold312.21, scaffold188.127, scaffold25.337, scaffold312.18, scaffold41.107

Members (32): scaffold1.628, scaffold104.420, scaffold111.62, scaffold134.206, scaffold136.207, scaffold157.205, scaffold171.359, scaffold178.125, scaffold179.178, scaffold188.127, scaffold199.186, scaffold20.18, scaffold20.709, scaffold24.327, scaffold25.337, scaffold258.41, scaffold26.157, scaffold261.28, scaffold262.156, scaffold272.8, scaffold312.18, scaffold312.21, scaffold369.17, scaffold375.55, scaffold41.107, scaffold45.238, scaffold5.512, scaffold6.146, scaffold68.284, scaffold7.422, scaffold77.232, scaffold8.100